A KEGG organism pathway
Organism: Triplophysa rosa (Eukaryotes > Animals > Fishes > Cypriniformes)
Projected from a reference pathway through KEGG orthologs, so not all of it need apply to this organism.

## Interactions and regulation (reference wiring, genes placed by orthology)
  130558700 [SORBS1] binds flot1b group (flot1b, flot2b, flot1a, flot2a).
  rapgef1b/rapgef1a binds cbl/cblb.
  rapgef1b/rapgef1a activates rhoq.
  crk/crkl activates rhoq.
  exoc7 binds rhoq.
  exoc7 acts indirectly on 130554156 [SLC2A4].
  130554156 [SLC2A4] is linked to D-Glucose (relation type not given).
  trip10a binds rhoq.
  trip10a acts indirectly on 130554156 [SLC2A4].
  socs1b group (socs1b, socs1a, socs2, socs3b, socs3a, socs4) inhibits insra/insrb by dephosphorylation.
  insra/insrb activates 130565015 [SH2B], cbl/cblb, shc1/shc2/shc3 and irs1 group (irs1, irs4a, irs2b, irs4b) by phosphorylation.
  130565015 [SH2B] activates and inhibits cbl/cblb.
  irs1 group activates grb2b and pik3cd group (pik3cd, pik3cb, pik3ca, pik3r2, pik3r1, pik3r3b, zgc:158659).
  pik3cd group activates prkcz/prkci, pdpk1b/pdpk1a and the complex of rptor + mtor via Phosphatidylinositol-3,4,5-trisphosphate.
  prkcz/prkci indirectly activates 130554156 [SLC2A4].
  prkcz/prkci acts indirectly on srebf1.
  srebf1 indirectly activates acaca/acacb, fasn and hkdc1 group (hkdc1, hk1, hk2, gck).
  pdpk1b/pdpk1a activates akt2l group (akt2l, akt3b, akt3a, akt1, akt2, 130565792 [AKT]) and rps6kb1b/rps6kb1a/130569611 [RPS6KB] by phosphorylation.
  pdpk1b/pdpk1a activates prkcz/prkci by phosphorylation.
  akt2l group activates pde3b and the complex of rptor + mtor by phosphorylation.
  akt2l group inhibits foxo1a/foxo1b, gsk3bb/gsk3ba, bada/badb and tsc2 by phosphorylation.
  akt2l group acts indirectly on ppp1cb group (ppp1cb, ppp1caa, ppp1cab, ppp1r3ab, ppp1r3b, ppp1r3db, ppp1r3da, ppp1r3ca, ppp1r3f, ppp1r3c2b, ppp1r3cb, 130545463 [PPP1C], 130559154 [PPP1C], 130550311 [PPP1R3]) and 130554156 [SLC2A4].
  gsk3bb/gsk3ba inhibits gys2/gys1 by phosphorylation.
  gys2/gys1 activates Starch.
  foxo1a/foxo1b dissociates from ppargc1a.
  foxo1a/foxo1b induces expression of g6pc1a.1/g6pc3/g6pc1a.2, fbp1a/fbp1b/fbp2 and pck2/pck1.
  ppp1cb group inhibits phkg2 group (phkg2, phkg1a, calml4b, calm3b, calm3a, calml4a, calm2a, calm1a, calm2b, phka2, phkb, phka1a, 130550509 [CALM]) by dephosphorylation.
  ppp1cb group activates gys2/gys1 by dephosphorylation.
  phkg2 group activates pygma group (pygma, pygl, pygmb, pygb) by phosphorylation.
  pygma group inhibits Starch.
  pde3b inhibits 3',5'-Cyclic AMP.
  3',5'-Cyclic AMP activates prkacab group (prkacab, prkacbb, prkacba, prkacaa, prkar1ab, prkar2ab, prkar1b, prkar2aa, prkar1aa, 130551581 [PRKAR]).
  prkacab group activates lipea/lipeb by phosphorylation.
  The complex of rptor + mtor activates rps6kb1b/rps6kb1a/130569611 [RPS6KB] by phosphorylation.
  The complex of rptor + mtor inhibits eif4ebp1 by phosphorylation.
  eif4ebp1 inhibits eif4ea group (eif4ea, eif4e2rs1, eif4eb, eif4e1b, eif4e1c, eif4e2).
  rps6kb1b/rps6kb1a/130569611 [RPS6KB] activates rps6.
  grb2b activates sos2/sos1.
  sos2/sos1 activates hrasa group (hrasa, hrasb, kras, nras, zgc:55558).
  hrasa group activates braf/raf1b/araf.
  braf/raf1b/araf activates map2k1/map2k2b/map2k2a by phosphorylation.
  map2k1/map2k2b/map2k2a activates mapk1/mapk3 by phosphorylation.
  mapk1/mapk3 activates mknk2a/mknk1/mknk2b and elk1 by phosphorylation.
  mknk2a/mknk1/mknk2b activates eif4ea group by phosphorylation.
  shc1/shc2/shc3 activates grb2b.
  ptpn1 inhibits insra/insrb and irs1 group by dephosphorylation.
  inppl1b/inppl1a inhibits Phosphatidylinositol-3,4,5-trisphosphate.
  prkaa2 group (prkaa2, prkaa1, prkab1a, prkab2, prkab1b, prkag3a, prkag2b, prkag2a, prkag3b, prkag1) inhibits acaca/acacb by phosphorylation.
  ins/130561055 [INS] activates insra/insrb.
  mapk10/mapk9/mapk8a inhibits irs1 group by phosphorylation.
  ikbkb inhibits irs1 group by phosphorylation.
  ptprfb/ptprfa inhibits insra/insrb and irs1 group by dephosphorylation.
  ptprfb/ptprfa acts indirectly on shc1/shc2/shc3.
  The complex of tsc2 + tsc1b/tsc1a inhibits rheb.
  rheb activates the complex of rptor + mtor.

## Genes
  130561055: insulin [K04526]
  ins (130549556): insulin [K04526]
  insra (130554143): insulin receptor a [K04527; EC 2.7.10.1]
  insrb (130549201): insulin receptor b [K04527; EC 2.7.10.1]
  irs1 (130564634): insulin receptor substrate 1-B [K16172]
  irs4a (130570466): insulin receptor substrate 2-B [K07187]
  irs2b (130555712): insulin receptor substrate 2 [K07187]
  irs4b (130551433): insulin receptor substrate 2-B [K07187]
  pik3r2 (130555087): phosphatidylinositol 3-kinase regulatory subunit beta [K02649]
  pik3r1 (130566832): phosphatidylinositol 3-kinase regulatory subunit alpha [K02649]
  pik3r3b (130556269): phosphoinositide-3-kinase, regulatory subunit 3b (gamma) isoform X1 [K02649]
  pik3cd (130545256): phosphatidylinositol 4,5-bisphosphate 3-kinase catalytic subunit delta isoform [K00922; EC 2.7.1.153]
  zgc:158659 (130545271): phosphatidylinositol 4,5-bisphosphate 3-kinase catalytic subunit alpha isoform [K00922; EC 2.7.1.153]
  pik3cb (130564405): phosphatidylinositol 4,5-bisphosphate 3-kinase catalytic subunit beta isoform isoform X1 [K00922; EC 2.7.1.153]
  pik3ca (130570982): phosphatidylinositol 4,5-bisphosphate 3-kinase catalytic subunit alpha isoform [K00922; EC 2.7.1.153]
  pdpk1b (130547188): 3-phosphoinositide dependent protein kinase 1b [K06276; EC 2.7.11.1]
  pdpk1a (130562084): LOW QUALITY PROTEIN: 3-phosphoinositide-dependent protein kinase 1a [K06276; EC 2.7.11.1]
  akt2l (130546009): v-akt murine thymoma viral oncogene homolog 2, like [K04456; EC 2.7.11.1]
  akt3b (130553513): RAC-gamma serine/threonine-protein kinase [K04456; EC 2.7.11.1]
  akt3a (130559416): RAC-gamma serine/threonine-protein kinase [K04456; EC 2.7.11.1]
  130565792: RAC-alpha serine/threonine-protein kinase isoform X1 [K04456; EC 2.7.11.1]
  akt1 (130560557): RAC-alpha serine/threonine-protein kinase [K04456; EC 2.7.11.1]
  akt2 (130562835): RAC-beta serine/threonine-protein kinase [K04456; EC 2.7.11.1]
  gsk3bb (130553417): glycogen synthase kinase 3 beta, genome duplicate b [K03083; EC 2.7.11.26]
  gsk3ba (130556037): glycogen synthase kinase-3 beta [K03083; EC 2.7.11.26]
  gys2 (130547997): glycogen [starch] synthase, liver isoform X1 [K00693; EC 2.4.1.11]
  gys1 (130562125): glycogen [starch] synthase, muscle [K00693; EC 2.4.1.11]
  130545463: LOW QUALITY PROTEIN: serine/threonine-protein phosphatase PP1-gamma catalytic subunit A-like [K06269; EC 3.1.3.16]
  130559154: serine/threonine-protein phosphatase PP1-beta catalytic subunit [K06269; EC 3.1.3.16]
  ppp1cb (130559873): serine/threonine-protein phosphatase PP1-beta catalytic subunit [K06269; EC 3.1.3.16]
  ppp1caa (130561682): protein phosphatase 1, catalytic subunit, alpha isozyme a [K06269; EC 3.1.3.16]
  ppp1cab (130568937): protein phosphatase 1, catalytic subunit, alpha isozyme b [K06269; EC 3.1.3.16]
  ppp1r3ab (130552190): uncharacterized protein ppp1r3ab [K07189]
  ppp1r3b (130570442): protein phosphatase 1 regulatory subunit 3B isoform X1 [K07189]
  ppp1r3db (130571042): protein phosphatase 1, regulatory subunit 3Db [K07189]
  ppp1r3da (130571819): protein phosphatase 1, regulatory subunit 3Da [K07189]
  ppp1r3ca (130560597): protein phosphatase 1, regulatory subunit 3Ca [K07189]
  ppp1r3f (130568291): uncharacterized protein si:ch211-167b20.8 isoform X1 [K07189]
  ppp1r3c2b (130568428): protein phosphatase 1 regulatory subunit 3C-B-like [K07189]
  130550311: protein phosphatase 1 regulatory subunit 3E [K07189]
  ppp1r3cb (130569128): protein phosphatase 1 regulatory subunit 3C-B [K07189]
  phkg2 (130569472): phosphorylase b kinase gamma catalytic chain, liver/testis isoform [K00871; EC 2.7.11.19]
  phkg1a (130565281): phosphorylase kinase, gamma 1a (muscle) isoform X1 [K00871; EC 2.7.11.19]
  phka2 (130571201): phosphorylase b kinase regulatory subunit alpha, liver isoform isoform X1 [K07190]
  phkb (130561769): phosphorylase b kinase regulatory subunit beta isoform X1 [K07190]
  phka1a (130557434): phosphorylase b kinase regulatory subunit alpha, skeletal muscle isoform isoform X1 [K07190]
  calml4b (130552055): calmodulin-like protein 4 [K02183]
  calm3b (130570339): calmodulin 3b (phosphorylase kinase, delta) [K02183]
  calm3a (130564955): calmodulin 3a (phosphorylase kinase, delta) [K02183]
  calml4a (130553341): calmodulin-like protein 4a isoform X1 [K02183]
  calm2a (130559215): calmodulin 2a (phosphorylase kinase, delta) [K02183]
  calm1a (130560137): calmodulin-1a [K02183]
  130550509: calmodulin-1 [K02183]
  calm2b (130568830): calmodulin 2b, (phosphorylase kinase, delta) isoform X1 [K02183]
  pygma (130570194): glycogen phosphorylase, muscle form [K00688; EC 2.4.1.1]
  pygl (130559122): glycogen phosphorylase, liver form [K00688; EC 2.4.1.1]
  pygmb (130559694): phosphorylase, glycogen, muscle b [K00688; EC 2.4.1.1]
  pygb (130560056): glycogen phosphorylase, brain form [K00688; EC 2.4.1.1]
  pde3b (130564311): cGMP-inhibited 3',5'-cyclic phosphodiesterase 3B [K13296; EC 3.1.4.17]
  prkacab (130553214): cAMP-dependent protein kinase catalytic subunit alpha [K04345; EC 2.7.11.11]
  prkacbb (130554282): protein kinase, cAMP-dependent, catalytic, beta b [K04345; EC 2.7.11.11]
  prkacba (130571504): protein kinase, cAMP-dependent, catalytic, beta a [K04345; EC 2.7.11.11]
  prkacaa (130561020): protein kinase, cAMP-dependent, catalytic, alpha, genome duplicate a [K04345; EC 2.7.11.11]
  130551581: cAMP-dependent protein kinase type II-beta regulatory subunit [K04739]
  prkar1ab (130569362): protein kinase, cAMP-dependent, regulatory, type I, alpha (tissue specific extinguisher 1) b [K04739]
  prkar2ab (130548546): protein kinase, cAMP-dependent, regulatory, type II, alpha, B [K04739]
  prkar1b (130561516): cAMP-dependent protein kinase type I-beta regulatory subunit isoform X1 [K04739]
  prkar2aa (130567860): protein kinase, cAMP-dependent, regulatory, type II, alpha A [K04739]
  prkar1aa (130562190): protein kinase, cAMP-dependent, regulatory, type I, alpha (tissue specific extinguisher 1) a [K04739]
  lipea (130567264): lipase, hormone-sensitive a [K07188; EC 3.1.1.79]
  lipeb (130557543): hormone-sensitive lipase isoform X1 [K07188; EC 3.1.1.79]
  prkcz (130568638): protein kinase C zeta type isoform X1 [K18952; EC 2.7.11.13]
  prkci (130553854): LOW QUALITY PROTEIN: protein kinase C iota type [K06069; EC 2.7.11.13]
  130554156: solute carrier family 2, facilitated glucose transporter member 4-like [K07191]
  flot1b (130558469): flotillin-1b [K07192]
  flot2b (130564635): flotillin-2b [K07192]
  flot1a (130566645): flotillin-1a [K07192]
  flot2a (130568477): flotillin-2a isoform X1 [K07192]
  130565015: SH2B adapter protein 2 [K07193]
  130558700: sorbin and SH3 domain-containing protein 1 isoform X1 [K06086]
  cbl (130564410): E3 ubiquitin-protein ligase CBL isoform X1 [K04707; EC 2.3.2.27]
  cblb (130545654): E3 ubiquitin-protein ligase CBL-B [K22517; EC 2.3.2.27]
  crk (130564632): adapter molecule crk [K04438]
  crkl (130570638): crk-like protein [K04438]
  rapgef1b (130570093): rap guanine nucleotide exchange factor 1b isoform X1 [K06277]
  rapgef1a (130568193): rap guanine nucleotide exchange factor 1 isoform X1 [K06277]
  rhoq (130568829): rho-related GTP-binding protein RhoQ [K07194]
  exoc7 (130568914): exocyst complex component 7 isoform X1 [K07195]
  trip10a (130561584): cdc42-interacting protein 4 homolog isoform X1 [K07196]
  srebf1 (130561340): sterol regulatory element-binding protein 1 [K07197]
  acaca (130565482): acetyl-CoA carboxylase 1 isoform X1 [K11262; EC 6.4.1.2, 6.3.4.14, 2.1.3.15]
  acacb (130565610): LOW QUALITY PROTEIN: acetyl-CoA carboxylase [K01946; EC 6.4.1.2, 6.3.4.14, 2.1.3.15]
  fasn (130568943): fatty acid synthase [K00665; EC 2.3.1.85]
  hkdc1 (130558884): hexokinase HKDC1 [K00844; EC 2.7.1.1]
  hk1 (130558885): hexokinase-1 [K00844; EC 2.7.1.1]
  hk2 (130568615): hexokinase-2 [K00844; EC 2.7.1.1]
  gck (130567946): hexokinase-4 isoform X1 [K12407; EC 2.7.1.2]
  prkaa2 (130565660): 5'-AMP-activated protein kinase catalytic subunit alpha-2 [K07198; EC 2.7.11.31]
  prkaa1 (130566724): 5'-AMP-activated protein kinase catalytic subunit alpha-1 [K07198; EC 2.7.11.31]
  prkab1a (130546487): 5'-AMP-activated protein kinase subunit beta-1a isoform X1 [K07199]
  prkab2 (130549572): 5'-AMP-activated protein kinase subunit beta-2 [K07199]
  prkab1b (130568661): 5'-AMP-activated protein kinase subunit beta-1b isoform X1 [K07199]
  prkag3a (130553409): 5'-AMP-activated protein kinase subunit gamma-1 isoform X1 [K07200]
  prkag2b (130553895): 5'-AMP-activated protein kinase subunit gamma-1 isoform X1 [K07200]
  prkag2a (130547358): 5'-AMP-activated protein kinase subunit gamma-2a isoform X1 [K07200]
  prkag3b (130555524): 5'-AMP-activated protein kinase subunit gamma-3b isoform X1 [K07200]
  prkag1 (130557030): 5'-AMP-activated protein kinase subunit gamma-1 [K07200]
  foxo1a (130564689): forkhead box protein O1-A [K07201]
  foxo1b (130546124): forkhead box protein O1-B [K07201]
  ppargc1a (130554932): peroxisome proliferator-activated receptor gamma coactivator 1-alpha isoform X1 [K07202]
  g6pc1a.1 (130569300): glucose-6-phosphatase a, catalytic subunit, tandem duplicate 1 isoform X1 [K01084; EC 3.1.3.9]
  g6pc3 (130569557): glucose-6-phosphatase 3 [K01084; EC 3.1.3.9]
  g6pc1a.2 (130569210): glucose-6-phosphatase catalytic subunit 1 [K01084; EC 3.1.3.9]
  fbp1a (130569543): fructose-1,6-bisphosphatase 1a [K03841; EC 3.1.3.11]
  fbp1b (130546630): fructose-1,6-bisphosphatase 1b [K03841; EC 3.1.3.11]
  fbp2 (130572027): fructose-1,6-bisphosphatase isozyme 2 [K03841; EC 3.1.3.11]
  pck2 (130547219): phosphoenolpyruvate carboxykinase [GTP], mitochondrial [K01596; EC 4.1.1.32]
  pck1 (130556883): phosphoenolpyruvate carboxykinase, cytosolic [GTP] [K01596; EC 4.1.1.32]
  mtor (130567611): serine/threonine-protein kinase mTOR [K07203; EC 2.7.11.1]
  rptor (130556605): regulatory-associated protein of mTOR isoform X1 [K07204]
  130569611: ribosomal protein S6 kinase beta-2-like [K04688; EC 2.7.11.1]
  rps6kb1b (130564643): ribosomal protein S6 kinase beta-1 [K04688; EC 2.7.11.1]
  rps6kb1a (130545839): ribosomal protein S6 kinase beta-1 isoform X1 [K04688; EC 2.7.11.1]
  rps6 (130553521): 40S ribosomal protein S6 [K02991]
  eif4ebp1 (130569695): eukaryotic translation initiation factor 4E-binding protein 1 [K07205]
  eif4ea (130563928): eukaryotic translation initiation factor 4E-1A [K03259]
  eif4e2rs1 (130545584): eukaryotic translation initiation factor 4E family member 2 related sequence 1 [K03259]
  eif4eb (130559014): eukaryotic translation initiation factor 4eb [K03259]
  eif4e1b (130546621): eukaryotic translation initiation factor 4E-1B isoform X1 [K03259]
  eif4e1c (130559591): eukaryotic translation initiation factor 4E family member 1c isoform X1 [K03259]
  eif4e2 (130555055): eukaryotic translation initiation factor 4E type 2 isoform X1 [K03259]
  tsc1b (130570278): TSC complex subunit 1b [K07206]
  tsc1a (130546551): LOW QUALITY PROTEIN: TSC complex subunit 1a [K07206]
  tsc2 (130553344): tuberin [K07207]
  rheb (130549642): GTP-binding protein Rheb [K07208]
  bada (130569788): bcl2-associated agonist of cell death [K02158]
  badb (130556339): BCL2 associated agonist of cell death b [K02158]
  shc1 (130557460): SHC-transforming protein 1 isoform X1 [K06279]
  shc2 (130548718): SHC-transforming protein 2 isoform X1 [K17447]
  shc3 (130570122): LOW QUALITY PROTEIN: SHC-transforming protein 3 [K17448]
  grb2b (130561572): growth factor receptor-bound protein 2b [K04364]
  sos2 (130559547): son of sevenless homolog 2 [K03099]
  sos1 (130571463): son of sevenless homolog 1 isoform X1 [K03099]
  hrasa (130551615): HRas proto-oncogene, GTPase a [K02833]
  hrasb (130554426): HRas proto-oncogene, GTPase b [K02833]
  kras (130551760): GTPase KRas [K07827]
  zgc:55558 (130561674): GTPase KRas [K07827]
  nras (130567677): GTPase NRas [K07828]
  araf (130565845): serine/threonine-protein kinase A-Raf [K08845; EC 2.7.11.1]
  braf (130547780): serine/threonine-protein kinase B-raf isoform X1 [K04365; EC 2.7.11.1]
  raf1b (130570996): RAF proto-oncogene serine/threonine-protein kinase [K04366; EC 2.7.11.1]
  map2k1 (130562953): dual specificity mitogen-activated protein kinase kinase 1 [K04368; EC 2.7.12.2]
  map2k2b (130553870): dual specificity mitogen-activated protein kinase kinase 2b [K04369; EC 2.7.12.2]
  map2k2a (130549161): dual specificity mitogen-activated protein kinase kinase 2a [K04369; EC 2.7.12.2]
  mapk1 (130564406): mitogen-activated protein kinase 1 [K04371; EC 2.7.11.24]
  mapk3 (130561543): mitogen-activated protein kinase 3 [K04371; EC 2.7.11.24]
  mknk2a (130554101): LOW QUALITY PROTEIN: MAP kinase-interacting serine/threonine-protein kinase 2a [K04372; EC 2.7.11.1]
  mknk1 (130571682): MAP kinase-interacting serine/threonine-protein kinase 1 [K04372; EC 2.7.11.1]
  mknk2b (130568010): MAP kinase-interacting serine/threonine-protein kinase 2b [K04372; EC 2.7.11.1]
  elk1 (130567935): ETS domain-containing protein Elk-1 isoform X1 [K04375]
  socs1b (130553160): suppressor of cytokine signaling 1b isoform X1 [K04694]
  socs1a (130561579): suppressor of cytokine signaling 1a [K04694]
  socs2 (130547760): suppressor of cytokine signaling 2 [K04695]
  socs3b (130569602): LOW QUALITY PROTEIN: suppressor of cytokine signaling 3b [K04696]
  socs3a (130562217): suppressor of cytokine signaling 3a [K04696]
  socs4 (130560666): suppressor of cytokine signaling 4 [K04697]
  ptpn1 (130568305): tyrosine-protein phosphatase non-receptor type 1 [K05696; EC 3.1.3.48]
  ptprfb (130553991): receptor-type tyrosine-protein phosphatase F isoform X1 [K05695; EC 3.1.3.48]
  ptprfa (130556751): protein tyrosine phosphatase receptor type Fa isoform X1 [K05695; EC 3.1.3.48]
  mapk10 (130569911): mitogen-activated protein kinase 10 isoform X1 [K04440; EC 2.7.11.24]
  mapk9 (130569997): mitogen-activated protein kinase 9 isoform X1 [K04440; EC 2.7.11.24]
  mapk8a (130558723): LOW QUALITY PROTEIN: mitogen-activated protein kinase 8 [K04440; EC 2.7.11.24]
  ikbkb (130567729): inhibitor of nuclear factor kappa-B kinase subunit beta [K07209; EC 2.7.11.10]
  inppl1b (130564066): inositol polyphosphate phosphatase-like 1b isoform X1 [K15909; EC 3.1.3.86]
  inppl1a (130550876): LOW QUALITY PROTEIN: phosphatidylinositol 3,4,5-trisphosphate 5-phosphatase 2A [K15909; EC 3.1.3.86]

## Compounds on the reference map, across all species
D-Glucose; Starch; 3',5'-Cyclic AMP; Phosphatidylinositol-3,4,5-trisphosphate

The pathway described above: Insulin signaling pathway - Triplophysa rosa
KEGG pathway tros04910
Class: Organismal Systems > Endocrine system

Insulin binding to its receptor results in the tyrosine phosphorylation of insulin receptor substrates (IRS) by the insulin receptor tyrosine kinase (INSR). This allows association of IRSs with the regulatory subunit of phosphoinositide 3-kinase (PI3K). PI3K activates 3-phosphoinositide-dependent protein kinase 1 (PDK1), which activates Akt, a serine kinase. Akt in turn deactivates glycogen synthase kinase 3 (GSK-3), leading to activation of glycogen synthase (GYS) and thus glycogen synthesis. Activation of Akt also results in the translocation of GLUT4 vesicles from their intracellular pool to the plasma membrane, where they allow uptake of glucose into the cell. Akt also leads to mTOR-mediated activation of protein synthesis by eIF4 and p70S6K. The translocation of GLUT4 protein is also elicited through the CAP/Cbl/TC10 pathway, once Cbl is phosphorylated by INSR. Other signal transduction proteins interact with IRS including GRB2. GRB2 is part of the cascade including SOS, RAS, RAF and MEK that leads to activation of mitogen-activated protein kinase (MAPK) and mitogenic responses in the form of gene transcription. SHC is another substrate of INSR. When tyrosine phosphorylated, SHC associates with GRB2 and can thus activate the RAS/MAPK pathway independently of IRS-1.

## Related pathways
  Glycolysis / Gluconeogenesis; Fatty acid biosynthesis; Starch and sucrose metabolism; MAPK signaling pathway; Phosphatidylinositol signaling system; Apoptosis
